Malonyl-CoA biosynthesis in Furculomyces boomerangus

Class: Lipid metabolism. Proteins placed by automatic annotation (unreviewed entries).

Sub-pathway: malonyl-CoA from acetyl-CoA
Step 1 of 1: biotin carboxylase (EC 6.3.4.14); acetyl-CoA carboxylase (EC 6.4.1.2). Genes: BB559_001149 (A0A2T9Z2X4)
  N(6)-biotinyl-L-lysyl-[protein] + hydrogencarbonate + ATP = N(6)-carboxybiotinyl-L-lysyl-[protein] + ADP + phosphate + H(+) [RHEA:13501]
  hydrogencarbonate + acetyl-CoA + ATP = malonyl-CoA + ADP + phosphate + H(+) [RHEA:11308]
